A KEGG organism pathway
Organism: Podarcis raffonei (Aeolian wall lizard) (Eukaryotes > Animals > Reptiles > Squamata)
Genes are placed on KEGG's reference pathway by orthology. The organism may not use every step.

## Reactions
  1-Methylxanthine => 1-Methyluric acid. 1-Methylxanthine + H2O + Oxygen <=> 1-Methyluric acid + Hydrogen peroxide (R07942, EC 1.17.3.2). Catalysed by xanthine dehydrogenase/oxidase: XDH (128411045).
  1,3,7-Trimethyluric acid => 3,6,8-Trimethylallantoin. 1,3,7-Trimethyluric acid + Oxygen + 2 H2O <=> 3,6,8-Trimethylallantoin + CO2 + Hydrogen peroxide (R07981, EC 1.7.3.3). Catalysed by urate oxidase: 128415116.
  1,7-Dimethylxanthine <=> 5-Acetylamino-6-formylamino-3-methyluracil (R07940, EC 2.3.1.5). Catalysed by arylamine N-acetyltransferase: 128419441, 128419442.
  1,7-Dimethylxanthine => 1,7-Dimethyluric acid. 1,7-Dimethylxanthine + Oxygen + H2O <=> 1,7-Dimethyluric acid + Hydrogen peroxide (R07977, EC 1.17.3.2). Catalysed by xanthine dehydrogenase/oxidase: XDH.
  Theobromine => 3,7-Dimethyluric acid. Theobromine + H2O + Oxygen <=> 3,7-Dimethyluric acid + Hydrogen peroxide (R07978, EC 1.17.3.2). Catalysed by xanthine dehydrogenase/oxidase: XDH.
  7-Methylxanthine => 7-Methyluric acid. 7-Methylxanthine + Oxygen + H2O <=> 7-Methyluric acid + Hydrogen peroxide (R07979, EC 1.17.3.2). Catalysed by xanthine dehydrogenase/oxidase: XDH.

The pathway described above: Caffeine metabolism - Podarcis raffonei (Aeolian wall lizard)
KEGG pathway praf00232
Class: Metabolism > Biosynthesis of other secondary metabolites
